A KEGG organism pathway
Organism: Phyllostomus discolor (pale spear-nosed bat) (Eukaryotes > Animals > Mammals > Chiroptera)
Derived from the reference map by orthology, which does not show that the pathway is active here.

Interactions and regulation (reference wiring, genes placed by orthology):
  SHH inhibits PTCH1.
  TP53 has lost its interaction with CDKN1A, GADD45A/GADD45B/GADD45G, BAX, BAK1, DDB2 and POLK.
  SMO activates SUFU.
  SUFU has lost its interaction with GLI1/GLI2/GLI3.
  GLI1/GLI2/GLI3 induces expression of BMP2/BMP4, HHIP, GLI1, PTCH1/PTCH2 and WNT2B group (WNT2B, WNT2, WNT3, WNT3A, WNT4, WNT5A, WNT5B, WNT6, WNT7A, WNT7B, WNT8B, WNT8A, WNT9B, WNT9A, WNT10A, WNT10B, WNT11, WNT16, WNT1).
  WNT2B group activates FZD2 group (FZD2, FZD3, FZD4, FZD8, FZD5, FZD6, FZD7, FZD1, FZD10, FZD9).
  FZD2 group activates DVL3/DVL1/DVL2.
  DVL3/DVL1/DVL2 inhibits GSK3B.
  GSK3B inhibits CTNNB1.
  CTNNB1 activates TCF7 group (TCF7, TCF7L1, TCF7L2, LEF1).
  KIF7 binds SUFU.

Genes:
  WNT2B (114488825): protein Wnt-2b [K00182]
  WNT2 (114508226): protein Wnt-2 [K00182]
  WNT3 (114502706): proto-oncogene Wnt-3 [K00312]
  WNT3A (114515231): protein Wnt-3a [K00312]
  WNT4 (114496757): protein Wnt-4 [K00408]
  WNT5A (114501285): protein Wnt-5a isoform X1 [K00444]
  WNT5B (114513012): protein Wnt-5b isoform X1 [K00444]
  WNT6 (114494424): protein Wnt-6 isoform X1 [K00445]
  WNT7A (114490486): protein Wnt-7a isoform X1 [K00572]
  WNT7B (114513331): protein Wnt-7b isoform X1 [K00572]
  WNT8B (114498019): protein Wnt-8b [K00714]
  WNT8A (114510401): protein Wnt-8a [K00714]
  WNT9B (114503816): protein Wnt-9b [K01064]
  WNT9A (114515244): protein Wnt-9a isoform X1 [K01064]
  WNT10A (114495160): LOW QUALITY PROTEIN: protein Wnt-10a [K01357]
  WNT10B (114514165): protein Wnt-10b [K01357]
  WNT11 (114499625): protein Wnt-11 [K01384]
  WNT16 (114507813): protein Wnt-16 [K01558]
  APC (114493533): adenomatous polyposis coli protein isoform X1 [K02085]
  APC2 (114502890): adenomatous polyposis coli protein 2 isoform X3 [K02085]
  CTNNB1 (114502148): catenin beta-1 [K02105]
  AXIN1 (114496332): axin-1 isoform X2 [K02157]
  BAX (114510992): apoptosis regulator BAX isoform X1 [K02159]
  FZD2 (114503439): frizzled-2 [K02235]
  FZD3 (114503070): frizzled-3 isoform X1 [K02329]
  DVL3 (114490455): segment polarity protein dishevelled homolog DVL-3 isoform X3 [K02353]
  DVL1 (114497866): segment polarity protein dishevelled homolog DVL-1 isoform X2 [K02353]
  DVL2 (114514992): segment polarity protein dishevelled homolog DVL-2 isoform X3 [K02353]
  FZD4 (114499235): frizzled-4 [K02354]
  FZD8 (114492780): frizzled-8 [K02375]
  FZD5 (114495243): frizzled-5 [K02375]
  FZD6 (114514729): frizzled-6 [K02376]
  FZD7 (114494227): frizzled-7 [K02432]
  FZD1 (114507693): frizzled-1 [K02432]
  TCF7 (114509934): transcription factor 7 isoform X1 [K02620]
  FZD10 (114489789): frizzled-10 [K02842]
  FZD9 (114512526): frizzled-9 [K02842]
  GSK3B (114490568): glycogen synthase kinase-3 beta isoform X1 [K03083; EC 2.7.11.26]
  WNT1 (114512643): proto-oncogene Wnt-1 [K03209]
  POLK (114505934): DNA polymerase kappa isoform X1 [K03511; EC 2.7.7.7]
  AXIN2 (114502601): axin-2 [K04385]
  GADD45A (114497596): growth arrest and DNA damage-inducible protein GADD45 alpha [K04402]
  GADD45B (114504094): growth arrest and DNA damage-inducible protein GADD45 beta [K04402]
  GADD45G (114512579): growth arrest and DNA damage-inducible protein GADD45 gamma [K04402]
  TP53 (114515376): cellular tumor antigen p53 isoform X1 [K04451]
  TCF7L1 (114499663): transcription factor 7-like 1 [K04490]
  TCF7L2 (114496676): transcription factor 7-like 2 isoform X12 [K04491]
  LEF1 (114492280): lymphoid enhancer-binding factor 1 isoform X1 [K04492]
  BMP4 (114491821): bone morphogenetic protein 4 [K04662]
  PTCH1 (114512586): patched 1 [K06225]
  SMO (114507641): smoothened [K06226]
  SUFU (114497849): suppressor of fused [K06229]
  GLI3 (114507518): transcriptional activator GLI3 isoform X2 [K06230]
  HHIP (114504168): hedgehog interacting protein [K06231]
  CDKN1A (114494317): cyclin-dependent kinase inhibitor 1 [K06625]
  DDB2 (114499000): DNA damage-binding protein 2 isoform X1 [K10140]
  PTCH2 (114497477): patched 2 [K11101]
  SHH (114507829): sonic hedgehog protein [K11988]
  BAK1 (114494928): LOW QUALITY PROTEIN: bcl-2 homologous antagonist/killer [K14021]
  GLI1 (114513784): zinc finger protein GLI1 isoform X1 [K16797]
  GLI2 (114514362): zinc finger protein GLI2 isoform X1 [K16798]
  KIF7 (114488629): kinesin family member 7 [K18806]
  BMP2 (114506674): bone morphogenetic protein 2 [K21283]

Name of this pathway: Basal cell carcinoma - Phyllostomus discolor (pale spear-nosed bat)
KEGG pathway pdic05217
Class: Human Diseases > Cancer: specific types
